One subsystem of AGORA2 Streptococcus parasanguinis ERR2221175, a genome-scale metabolic model of Streptococcus parasanguinis ERR2221175, version 2.01: 11 reactions and 7 genes.

reaction | equation | compartment | EC | gene rule | PMID
DCMP Deaminase | dCMP + H2O + H+ ⇌ dUMP + Ammonium | cytosol | 3.5.4.12 | ERR2221175.contigs.RAST.CDS.509 | -
5-Nucleotidase (dUMP) | dUMP + H2O → Deoxyuridine + phosphate | cytosol | 3.1.3.5, 3.1.3.89 | ERR2221175.contigs.RAST.CDS.896 | -
DUTP Diphosphatase | dUTP + H2O → dUMP + H+ + Diphosphate | cytosol | 3.6.1.-, 3.6.1.23, 3.6.1.9 | ERR2221175.contigs.RAST.CDS.1120 | -
5-Nucleotidase (UMP) | H2O + UMP → phosphate + Uridine | cytosol | 3.1.3.5 | ERR2221175.contigs.RAST.CDS.896 | -
Pyrimidine-Nucleoside Phosphorylase (Uracil) | phosphate + Uridine ⇌ alpha-D-Ribose 1-phosphate + uracil | cytosol | 2.4.2.2, 2.4.2.3 | ERR2221175.contigs.RAST.CDS.353 or (ERR2221175.contigs.RAST.CDS.876 or ERR2221175.contigs.RAST.CDS.1740) | -
pyrimidine nucleoside phosphorylase cytosine | cytosine + alpha-D-Ribose 1-phosphate ⇌ Cytidine + phosphate | cytosol | 2.4.2.2 | ERR2221175.contigs.RAST.CDS.353 | -
Cytidine Deaminase | Cytidine + H2O + H+ → Ammonium + Uridine | cytosol | 3.5.4.5 | ERR2221175.contigs.RAST.CDS.355 | -
5-Nucleotidase (dCMP) | dCMP + H2O → Deoxycytidine + phosphate | cytosol | 3.1.3.5, 3.1.3.89 | ERR2221175.contigs.RAST.CDS.896 | -
Deoxycytidine Deaminase | Deoxycytidine + H2O + H+ → Deoxyuridine + Ammonium | cytosol | 3.5.4.5 | ERR2221175.contigs.RAST.CDS.355 | -
5-Nucleotidase (CMP) | CMP + H2O → Cytidine + phosphate | cytosol | 3.1.3.5, 3.1.3.91 | ERR2221175.contigs.RAST.CDS.896 | -
5-Nucleotidase (dTMP) | dTMP + H2O → phosphate + Thymidine | cytosol | 3.1.3.35, 3.1.3.5, 3.1.3.89 | ERR2221175.contigs.RAST.CDS.896 | -

Genes: ERR2221175.contigs.RAST.CDS.355, ERR2221175.contigs.RAST.CDS.509, ERR2221175.contigs.RAST.CDS.1120, ERR2221175.contigs.RAST.CDS.896, ERR2221175.contigs.RAST.CDS.353, ERR2221175.contigs.RAST.CDS.876, ERR2221175.contigs.RAST.CDS.1740

Subsystem: Pyrimidine catabolism